Glycine cleavage in Leclercia adecarboxylata USDA-ARS-USMARC-60222

Genome GCF_001518835.1 (Gammaproteobacteria); 5 of 5 orthologous groups present.

- GcvP1, Glycine cleavage system protein P (pyridoxal-binding), N-terminal domain (COG0403; EC 1.4.4.2): APT61_RS04145 (WP_059307239.1, 957 aa)
- GcvP2, Glycine cleavage system protein P (pyridoxal-binding), C-terminal domain (COG1003; EC 1.4.4.2): APT61_RS04145 (WP_059307239.1, 957 aa)
- GcvT, Glycine cleavage system protein T (aminomethyltransferase) (COG0404; EC 2.1.2.10): APT61_RS04135 (WP_032613879.1, 364 aa)
- GcvH, Glycine cleavage system protein H (lipoate-binding) (COG0509): APT61_RS04140 (WP_032613877.1, 129 aa)
- Lpd, Dihydrolipoyl dehydrogenase (COG1249; EC 1.8.1.4): APT61_RS00695 (WP_059306967.1, 466 aa), APT61_RS01270 (WP_032615035.1, 450 aa), APT61_RS18480 (WP_032616565.1, 474 aa)
